L-lysine biosynthesis via DAP pathway in Shinella granuli

Class: Amino-acid biosynthesis. Proteins placed by automatic annotation (unreviewed entries).

Sub-pathway: (S)-tetrahydrodipicolinate from L-aspartate
Step 1 of 4: aspartate kinase (EC 2.7.2.4). Genes: EV665_107105 (A0A4R2CW34)
  L-aspartate + ATP = 4-phospho-L-aspartate + ADP [RHEA:23776]
Step 2 of 4: aspartate-semialdehyde dehydrogenase (EC 1.2.1.11). Genes: asd (EV665_11194, A0A4R2CNP2)
  L-aspartate 4-semialdehyde + phosphate + NADP(+) = 4-phospho-L-aspartate + NADPH + H(+) [RHEA:24284]
Step 3 of 4: 4-hydroxy-tetrahydrodipicolinate synthase (EC 4.3.3.7). Genes: EV665_1395 (A0A4R2C0S7), dapA (EV665_102215, A0A4R2D2B6)
  L-aspartate 4-semialdehyde + pyruvate = (2S,4S)-4-hydroxy-2,3,4,5-tetrahydrodipicolinate + H2O + H(+) [RHEA:34171]
Step 4 of 4: 4-hydroxy-tetrahydrodipicolinate reductase (EC 1.17.1.8). Genes: dapB (EV665_11438, A0A4R2CKN1)
  (S)-2,3,4,5-tetrahydrodipicolinate + NADP(+) + H2O = (2S,4S)-4-hydroxy-2,3,4,5-tetrahydrodipicolinate + NADPH + H(+) [RHEA:35331]
  (S)-2,3,4,5-tetrahydrodipicolinate + NAD(+) + H2O = (2S,4S)-4-hydroxy-2,3,4,5-tetrahydrodipicolinate + NADH + H(+) [RHEA:35323]

Sub-pathway: LL-2,6-diaminopimelate from (S)-tetrahydrodipicolinate (succinylase route)
Step 1 of 3: 2,3,4,5-tetrahydropyridine-2,6-dicarboxylate N-succinyltransferase (EC 2.3.1.117). Genes: dapD (EV665_104221, A0A4R2CXV4)
  (S)-2,3,4,5-tetrahydrodipicolinate + succinyl-CoA + H2O = (S)-2-succinylamino-6-oxoheptanedioate + CoA [RHEA:17325]
Step 3 of 3: succinyl-diaminopimelate desuccinylase (EC 3.5.1.18). Genes: dapE (EV665_104219, A0A4R2CZI2)
  N-succinyl-(2S,6S)-2,6-diaminopimelate + H2O = (2S,6S)-2,6-diaminopimelate + succinate [RHEA:22608]

Sub-pathway: DL-2,6-diaminopimelate from LL-2,6-diaminopimelate
Step 1 of 1: diaminopimelate epimerase (EC 5.1.1.7). Genes: dapF (EV665_107151, A0A4R2CW15)
  (2S,6S)-2,6-diaminopimelate = meso-2,6-diaminopimelate [RHEA:15393]

Sub-pathway: L-lysine from DL-2,6-diaminopimelate
Step 1 of 1: diaminopimelate decarboxylase (EC 4.1.1.20). Genes: lysA (EV665_107250, A0A4R2D116)
  meso-2,6-diaminopimelate + H(+) = L-lysine + CO2 [RHEA:15101]
